One subsystem of AGORA2 Paeniclostridium sordellii R31809, a genome-scale metabolic model of Paeniclostridium sordellii R31809, version 2.01: 23 reactions and 12 genes.
Reactions are grouped by the subsystem they have in other AGORA2 strains.

1. adenosylcobyric acid synthase (glutamine-hydrolysing), EC 6.3.5.10
   Adenosyl cobyrinate diamide + 4 ATP + 4 L-glutamine + 4 H2O => adenosyl-cobyric acid + 4 ADP + 4 L-glutamate + 4 H+ + 4 phosphate  (cytoplasm)
   Genes: Paeniclostridium_sordellii_R31809__.RAST.CDS.1884

2. adenosylcobinamide-phosphate synthase, EC 6.3.1.10
   adenosyl-cobyric acid + 1-Aminopropan-2-ol + ATP => Adenosyl cobinamide + ADP + H+ + phosphate  (cytoplasm)
   Genes: Paeniclostridium_sordellii_R31809__.RAST.CDS.1882

3. Adenosyl cobinamide kinase, EC 2.7.1.156
   Adenosyl cobinamide + ATP => Adenosyl cobinamide phosphate + ADP + H+  (cytoplasm)
   Genes: Paeniclostridium_sordellii_R31809__.RAST.CDS.1887

4. Adenosyl cobinamide phosphate guanyltransferase, EC 2.7.1.156
   Adenosyl cobinamide phosphate + GTP + H+ => Adenosine-GDP-cobinamide + Diphosphate  (cytoplasm)
   Genes: Paeniclostridium_sordellii_R31809__.RAST.CDS.1887

5. Adenosylcobalamin 5-phosphate synthase, EC 3.1.3.73
   Adenosine-GDP-cobinamide + N1-(alpha-D-ribosyl)-5,6-dimethylbenzimidazole => Adenosylcobalamin + GMP + H+  (cytoplasm)
   Genes: Paeniclostridium_sordellii_R31809__.RAST.CDS.1886

6. Adenosyl cobinamide kinase (GTP), EC 2.7.1.156
   Adenosyl cobinamide + GTP => Adenosyl cobinamide phosphate + GDP + H+  (cytoplasm)
   Genes: Paeniclostridium_sordellii_R31809__.RAST.CDS.1887

7. Cobinamide adenyltransferase, EC 2.5.1.17
   ATP + Cobinamide + H+ <=> Adenosyl cobinamide + triphosphate(5-)  (cytoplasm)

8. adenosylcobinamide-phosphate synthase, EC 6.3.1.10
   adenosyl-cobyric acid + D-1-Aminopropan-2-ol O-phosphate + ATP => Adenosyl cobinamide phosphate + ADP + H+ + phosphate  (cytoplasm)
   Genes: Paeniclostridium_sordellii_R31809__.RAST.CDS.1882

9. precorrin-8X methylmutase, EC 5.4.1.2
   cobalt-precorrin 8 <=> Cobyrinate  (cytoplasm)
   Genes: Paeniclostridium_sordellii_R31809__.RAST.CDS.1879

10. Oxygen Independent coproporphyrinogen-III oxidase, EC 1.3.99.22
   2 S-Adenosyl-L-methionine + Coproporphyrinogen III => 2 CO2 + 2 5-Deoxyadenosine + 2 L-methionine + Protoporphyrinogen IX  (cytoplasm)

11. precorrin-3B C17-methyltransferase, EC 2.1.1.131
   S-Adenosyl-L-methionine + Precorrin 3B => S-Adenosyl-L-homocysteine + 3 H+ + Precorrin 4  (cytoplasm)
   Genes: Paeniclostridium_sordellii_R31809__.RAST.CDS.1873

12. S adenosyl L methionine precorrin 1 C methyltransferase
   S-Adenosyl-L-methionine + Precorrin 1 <=> S-Adenosyl-L-homocysteine + dihydrosirohydrochlorin  (cytoplasm)
   Genes: Paeniclostridium_sordellii_R31809__.RAST.CDS.1867

13. S adenosyl L methionine uroporphyrinogen III C methyltransferase
   S-Adenosyl-L-methionine + Uroporphyrinogen III <=> S-Adenosyl-L-homocysteine + H+ + Precorrin 1  (cytoplasm)
   Genes: Paeniclostridium_sordellii_R31809__.RAST.CDS.1867

14. precorrin-2 C20-methyltransferase, EC 2.1.1.130
   S-Adenosyl-L-methionine + dihydrosirohydrochlorin => S-Adenosyl-L-homocysteine + H+ + Precorrin 3 A  (cytoplasm)
   Genes: Paeniclostridium_sordellii_R31809__.RAST.CDS.1870

15. precorrin-4 C11-methyltransferase, EC 2.1.1.133
   S-Adenosyl-L-methionine + Precorrin 4 => S-Adenosyl-L-homocysteine + H+ + Precorrin 5  (cytoplasm)
   Genes: Paeniclostridium_sordellii_R31809__.RAST.CDS.1875

16. precorrin-8X methylmutase, EC 5.4.1.2
   H+ + Precorrin 8 => Hydrogenobyrinate  (cytoplasm)
   Genes: Paeniclostridium_sordellii_R31809__.RAST.CDS.1879

17. alpha-ribazole 5-phosphate phosphatase, EC 3.1.3.-
   N1-(5-Phospho-alpha-D-ribosyl)-5,6-dimethylbenzimidazole + H2O => phosphate + N1-(alpha-D-ribosyl)-5,6-dimethylbenzimidazole  (cytoplasm)
   Genes: Paeniclostridium_sordellii_R31809__.RAST.CDS.1885

18. sirohydrochlorin cobaltochelatase, irreversible, EC 4.99.1.3
   Co2+ + sirohydrochlorin => cobalt-precorrin 2 + H+  (cytoplasm)
   Genes: Paeniclostridium_sordellii_R31809__.RAST.CDS.1871

19. precorrin-2 C20-methyltransferase, EC 2.1.1.130
   S-Adenosyl-L-methionine + cobalt-precorrin 2 => S-Adenosyl-L-homocysteine + cobalt-precorrin 3 + H+  (cytoplasm)
   Genes: Paeniclostridium_sordellii_R31809__.RAST.CDS.1870

20. precorrin-3B C17-methyltransferase, EC 2.1.1.131
   S-Adenosyl-L-methionine + cobalt-precorrin 3 => S-Adenosyl-L-homocysteine + cobalt-precorrin 4  (cytoplasm)
   Genes: Paeniclostridium_sordellii_R31809__.RAST.CDS.1873

21. precorrin-4 C11-methyltransferase, EC 2.1.1.133
   S-Adenosyl-L-methionine + cobalt-precorrin 4 => S-Adenosyl-L-homocysteine + cobalt-precorrin 5 + H+  (cytoplasm)
   Genes: Paeniclostridium_sordellii_R31809__.RAST.CDS.1875

22. sirohydrochlorin ferrochelatase, EC 2.1.1.107, 1.3.1.76, 4.99.1.4
   Fe2+ + sirohydrochlorin => 3 H+ + Siroheme  (cytoplasm)
   Genes: Paeniclostridium_sordellii_R31809__.RAST.CDS.1871

23. threonine-phosphate decarboxylase, EC 4.1.1.81
   H+ + L-Threonine O-3-phosphate => D-1-Aminopropan-2-ol O-phosphate + CO2  (cytoplasm)
   Genes: Paeniclostridium_sordellii_R31809__.RAST.CDS.1881

Genes: Paeniclostridium_sordellii_R31809__.RAST.CDS.1887, Paeniclostridium_sordellii_R31809__.RAST.CDS.1882, Paeniclostridium_sordellii_R31809__.RAST.CDS.1884, Paeniclostridium_sordellii_R31809__.RAST.CDS.1886, Paeniclostridium_sordellii_R31809__.RAST.CDS.1870, Paeniclostridium_sordellii_R31809__.RAST.CDS.1873, Paeniclostridium_sordellii_R31809__.RAST.CDS.1875, Paeniclostridium_sordellii_R31809__.RAST.CDS.1879, Paeniclostridium_sordellii_R31809__.RAST.CDS.1867, Paeniclostridium_sordellii_R31809__.RAST.CDS.1885, Paeniclostridium_sordellii_R31809__.RAST.CDS.1871, Paeniclostridium_sordellii_R31809__.RAST.CDS.1881

Subsystem: Vitamin B12 metabolism